Organism: Proteus mirabilis HI4320. Proteins placed by automatic annotation (unreviewed entries).

Sub-pathway: FMN from riboflavin (ATP route)
Step 1 of 1: riboflavin kinase (EC 2.7.1.26); FAD synthase (EC 2.7.7.2). Genes: ribF (PMI0014, B4F2T4)
  riboflavin + ATP = FMN + ADP + H(+) [RHEA:14357]
  FMN + ATP + H(+) = FAD + diphosphate [RHEA:17237]

Pathway: FMN biosynthesis (cofactor biosynthesis) in Proteus mirabilis HI4320.
